Pathway: Various types of N-glycan biosynthesis - Tetranychus urticae (two-spotted spider mite)
KEGG pathway tut00513
Organism: Tetranychus urticae (two-spotted spider mite) (Eukaryotes > Animals > other Arthropods > Chelicerates)
The steps and any description are KEGG's general ones. This genome's genes are matched to them by orthology.
Class: Metabolism > Glycan biosynthesis and metabolism

Reactions:
(Glc)3 (GlcNAc)2 (Man)9 (PP-Dol)1 + Protein asparagine => Dolichyl diphosphate + (Glc)3 (GlcNAc)2 (Man)9 (Asn)1. Protein asparagine + G00008 <=> Dolichyl diphosphate + G00009 (R05976, EC 2.4.99.18). Catalysed by dolichyl-diphosphooligosaccharide---protein glycosyltransferase: Stt3B (107362347), Stt3A (107364837); dolichyl-diphosphooligosaccharide---protein glycosyltransferase subunit 1 (ribophorin I): 107371239; dolichyl-diphosphooligosaccharide---protein glycosyltransferase subunit 2 (ribophorin II): OstDelta (107360349); dolichyl-diphosphooligosaccharide---protein glycosyltransferase subunit DAD1/OST2: Dad1 (107362756); dolichyl-diphosphooligosaccharide---protein glycosyltransferase subunit DDOST/WBP1: Ost48 (107363412); dolichyl-diphosphooligosaccharide---protein glycosyltransferase subunit MAGT1/TUSC3: Ostgamma (107369543); oligosaccharyltransferase complex subunit OSTC: 107366737.
(GlcNAc)2 (Man)9 (Asn)1 => (GlcNAc)2 (Man)8 (Asn)1. H2O + G00011 <=> D-Mannose + G10694 (R06722, EC 3.2.1.209). Catalysed by endoplasmic reticulum Man9GlcNAc2 1,2-alpha-mannosidase: alpha-Man-Ib (107368943).
(GlcNAc)2 (Man)8 (Asn)1 => (GlcNAc)2 (Man)5 (Asn)1. G10694 + 3 H2O <=> G00012 + 3 D-Mannose (R12479, EC 3.2.1.113). Catalysed by mannosyl-oligosaccharide alpha-1,2-mannosidase: 107364560.
(GlcNAc)2 (Man)5 (Asn)1 => (GlcNAc)3 (Man)5 (Asn)1. UDP-N-acetyl-D-glucosamine + G00012 <=> UDP + G00013 (R05983, EC 2.4.1.101). Catalysed by alpha-1,3-mannosyl-glycoprotein beta-1,2-N-acetylglucosaminyltransferase: 107368563.
(GlcNAc)3 (Man)5 (Asn)1 => (GlcNAc)3 (Man)3 (Asn)1. G00013 + 2 H2O <=> G00014 + 2 alpha-D-Mannose (R05984, EC 3.2.1.114). Catalysed by alpha-mannosidase II: alpha-Man-IIa (107360206).
(GlcNAc)3 (Man)3 (Asn)1 => (GlcNAc)4 (Man)3 (Asn)1. UDP-N-acetyl-D-glucosamine + G00014 <=> UDP + G00015 (R05985, EC 2.4.1.143). Catalysed by alpha-1,6-mannosyl-glycoprotein beta-1,2-N-acetylglucosaminyltransferase: Mgat2 (107360018).
(GlcNAc)4 (Man)3 (Asn)1 => Core fucose. GDP-L-fucose + G00015 <=> GDP + Core fucose (R05988, EC 2.4.1.68). Catalysed by glycoprotein 6-alpha-L-fucosyltransferase: FucT6 (107367100).
(GlcNAc)4 (Man)3 (Xyl)1 (Asn)1 => (GlcNAc)4 (LFuc)1 (Man)3 (Xyl)1 (Asn)1. GDP-L-fucose + G00179 <=> GDP + G13056 (R09318, EC 2.4.1.214). Catalysed by glycoprotein 3-alpha-L-fucosyltransferase: 107360881, 107367044.
(GlcNAc)3 (Man)3 (Asn)1 => (GlcNAc)3 (LFuc)1 (Man)3 (Asn)1. GDP-L-fucose + G00014 <=> GDP + G10770 (R09319, EC 2.4.1.68). Catalysed by glycoprotein 6-alpha-L-fucosyltransferase: FucT6.
(Gal)1 (GlcNAc)3 (LFuc)1 (Man)3 (Asn)1 => (Gal)1 (GlcNAc)2 (LFuc)1 (Man)3 (Asn)1. G13057 + H2O <=> N-Acetyl-D-glucosamine + G13058 (R09323, EC 3.2.1.52). Catalysed by hexosaminidase: 107360543.
(Gal)1 (GlcNAc)2 (LFuc)1 (Man)3 (Asn)1 => (Gal)1 (GlcNAc)2 (LFuc)2 (Man)3 (Asn)1. GDP-L-fucose + G13058 <=> GDP + G13059 (R09324, EC 2.4.1.-). Catalysed by alpha-1,3-fucosyltransferase: 107371708, 107359440, 107359561, 107359761, 107360109.
(GlcNAc)3 (LFuc)1 (Man)3 (Asn)1 => (GlcNAc)3 (LFuc)2 (Man)3. GDP-L-fucose + G10770 <=> GDP + G05477 (R11318, EC 2.4.1.214). Catalysed by glycoprotein 3-alpha-L-fucosyltransferase: 107360881, 107367044.
UDP-N-acetyl-D-glucosamine + N-Acetyl-D-glucosaminyldiphosphodolichol <=> UDP + N,N'-Chitobiosyldiphosphodolichol (R05970, EC 2.4.1.141). Catalysed by beta-1,4-N-acetylglucosaminyltransferase: Alg13 (107367781); beta-1,4-N-acetylglucosaminyltransferase: Alg14 (107367288).
GDP-D-mannose + N,N'-Chitobiosyldiphosphodolichol <=> GDP + G00003 (R05972, EC 2.4.1.142). Catalysed by beta-1,4-mannosyltransferase: 107367870, 107367873.
GDP-D-mannose + G00003 <=> GDP + G00004 (R05973, EC 2.4.1.132). Catalysed by alpha-1,3/alpha-1,6-mannosyltransferase: Alg2 (107361675).
UDP-N-acetyl-D-glucosamine + G00015 <=> UDP + G00020 (R05987, EC 2.4.1.145). Catalysed by alpha-1,3-mannosylglycoprotein beta-1,4-N-acetylglucosaminyltransferase A/B: 107361964.
G00005 + GDP-D-mannose <=> G10526 + GDP (R06127, EC 2.4.1.131). Catalysed by alpha-1,2-mannosyltransferase: Alg11 (107369689).
G10526 + GDP-D-mannose <=> G00006 + GDP (R06128, EC 2.4.1.131). Catalysed by alpha-1,2-mannosyltransferase: Alg11.
GDP-D-mannose + G00004 <=> GDP + G00005 (R06238, EC 2.4.1.257). Catalysed by alpha-1,3/alpha-1,6-mannosyltransferase: Alg2.
Dolichyl phosphate D-mannose + G10596 <=> Dolichyl phosphate + G10597 (R06260, EC 2.4.1.260). Catalysed by alpha-1,6-mannosyltransferase: Alg12 (107359154).
Dolichyl phosphate D-mannose + G10597 <=> Dolichyl phosphate + G00007 (R06261, EC 2.4.1.261). Catalysed by alpha-1,2-mannosyltransferase: Alg9 (107369283).

Interactions and regulation (reference wiring, genes placed by orthology):
Key: -> activation, -| inhibition, => induced expression, =| repressed expression, --- binding, -+- dissociation, ..> indirect effect, -/- lost interaction, ... state change.
alpha-Man-Ib is linked to 107364560 [MAN1A_C] (relation type not given)
107364560 [MAN1A_C] is linked to 107368563 [MGAT1] (relation type not given)
107368563 [MGAT1] is linked to alpha-Man-IIa (relation type not given)
alpha-Man-IIa is linked to Mgat2 (relation type not given)
107360881 [glycoprotein 3-alpha-L-fucosyltransferase]/107367044 [glycoprotein 3-alpha-L-fucosyltransferase] is linked to 107359110 [HEXA_B]/107360093 [HEXA_B]/107361750 [HEXA_B] (relation type not given)

Other genes on the map:
107359110: beta-hexosaminidase subunit alpha isoform X1 [K12373; EC 3.2.1.52]
107360093: beta-hexosaminidase subunit beta [K12373; EC 3.2.1.52]
107361750: beta-hexosaminidase subunit alpha [K12373; EC 3.2.1.52]

Modules complete in this genome:
N-glycosylation by oligosaccharyltransferase (M00072)
